Organism: Alkalihalobacillus trypoxylicola. Proteins placed by automatic annotation (unreviewed entries).

Member: purine-nucleoside phosphorylase (EC 2.4.2.1). Genes: AZF04_19075 (A0A162DSP8)
  a purine 2'-deoxy-D-ribonucleoside + phosphate = a purine nucleobase + 2-deoxy-alpha-D-ribose 1-phosphate [RHEA:36431]

Pathway: purine nucleoside salvage (purine metabolism) in Alkalihalobacillus trypoxylicola.
